# Alanine, aspartate and glutamate metabolism - Miniopterus natalensis (Natal long-fingered bat)
KEGG pathway mna00250
Organism: Miniopterus natalensis (Natal long-fingered bat) (Eukaryotes > Animals > Mammals > Chiroptera)
Projected from a reference pathway through KEGG orthologs, so not all of it need apply to this organism.
Class: Metabolism > Amino acid metabolism

GABA (gamma-Aminobutyrate) shunt (module M00027, complete in this genome):
1) L-Glutamate => 4-Aminobutanoate. L-Glutamate <=> 4-Aminobutanoate + CO2 (R00261, EC 4.1.1.15). Catalysed by glutamate decarboxylase: GAD2 (107541555), GAD1 (107546539).
2) 4-Aminobutanoate <=> Succinate semialdehyde. 4-Aminobutanoate + 2-Oxoglutarate <=> Succinate semialdehyde + L-Glutamate (R01648, EC 2.6.1.19). Catalysed by 4-aminobutyrate aminotransferase / (S)-3-amino-2-methylpropionate transaminase: ABAT (107526812).
3) Succinate semialdehyde => Succinate. Succinate semialdehyde + NAD+ + H2O <=> Succinate + NADH + H+ (R00713, EC 1.2.1.24). Catalysed by succinate-semialdehyde dehydrogenase: ALDH5A1 (107539726).

Further reactions:
* L-Glutamate <=> Ammonia + 2-Oxoglutarate. L-Glutamate + NAD+ + H2O <=> 2-Oxoglutarate + Ammonia + NADH + H+ (R00243, EC 1.4.1.3). Catalysed by glutamate dehydrogenase (NAD(P)+): GLUD1 (107538486).
* L-Glutamate <=> Ammonia + 2-Oxoglutarate. L-Glutamate + NADP+ + H2O <=> 2-Oxoglutarate + Ammonia + NADPH + H+ (R00248, EC 1.4.1.3). Catalysed by glutamate dehydrogenase (NAD(P)+): GLUD1.
* L-Glutamate => L-Glutamine. ATP + L-Glutamate + Ammonia <=> ADP + Orthophosphate + L-Glutamine (R00253, EC 6.3.1.2). Catalysed by glutamine synthetase: GLUL (107546301).
* L-Glutamine => Ammonia + L-Glutamate. L-Glutamine + H2O <=> L-Glutamate + Ammonia (R00256, EC 3.5.1.2, 6.3.5.5). Catalysed by glutaminase: GLS2 (107546205), GLS (107540656); carbamoyl-phosphate synthase / aspartate carbamoyltransferase / dihydroorotase: CAD (107534438).
* Ammonia => Carbamoyl phosphate. 2 ATP + Ammonia + CO2 + H2O <=> 2 ADP + Orthophosphate + Carbamoyl phosphate (R00149, EC 6.3.4.16). Catalysed by carbamoyl-phosphate synthase (ammonia): CPS1 (107524839).
* L-Glutamine => Carbamoyl phosphate. 2 ATP + L-Glutamine + HCO3- + H2O <=> 2 ADP + Orthophosphate + L-Glutamate + Carbamoyl phosphate (R00575, EC 6.3.5.5). Catalysed by carbamoyl-phosphate synthase / aspartate carbamoyltransferase / dihydroorotase: CAD.
* 2-Oxoglutaramate => 2-Oxoglutarate. 2-Oxoglutaramate + H2O <=> 2-Oxoglutarate + Ammonia (R00269, EC 3.5.1.3). Catalysed by omega-amidase: NIT2 (107527083).
* L-Glutamine => D-Glucosamine 6-phosphate. L-Glutamine + D-Fructose 6-phosphate <=> L-Glutamate + D-Glucosamine 6-phosphate (R00768, EC 2.6.1.16). Catalysed by glutamine---fructose-6-phosphate transaminase (isomerizing): GFPT2 (107528434), GFPT1 (107545971).
* L-Glutamine => 5-Phosphoribosylamine. 5-Phosphoribosylamine + Diphosphate + L-Glutamate <=> L-Glutamine + 5-Phospho-alpha-D-ribose 1-diphosphate + H2O (R01072, EC 2.4.2.14). Catalysed by amidophosphoribosyltransferase: PPAT (107532938).
* (S)-1-Pyrroline-5-carboxylate <=> L-Glutamate. (S)-1-Pyrroline-5-carboxylate + NAD+ + 2 H2O <=> L-Glutamate + NADH + H+ (R00707, EC 1.2.1.88). Catalysed by 1-pyrroline-5-carboxylate dehydrogenase: ALDH4A1 (107538312).
* (S)-1-Pyrroline-5-carboxylate <=> L-Glutamate. (S)-1-Pyrroline-5-carboxylate + NADP+ + 2 H2O <=> L-Glutamate + NADPH + H+ (R00708, EC 1.2.1.88). Catalysed by 1-pyrroline-5-carboxylate dehydrogenase: ALDH4A1.
* Citrate => beta-Citryl-L-glutamate. ATP + Citrate + L-Glutamate <=> ADP + Orthophosphate + beta-Citryl-L-glutamate (R10677, EC 6.3.1.17). Catalysed by beta-citrylglutamate/N-acetylaspartylglutamate synthase: RIMKLB (107544073).
* L-Alanine <=> Pyruvate. L-Alanine + 2-Oxoglutarate <=> Pyruvate + L-Glutamate (R00258, EC 2.6.1.2). Catalysed by alanine transaminase: GPT2 (107535854), GPT (107539959).
* L-Alanine => Pyruvate. L-Alanine + Glyoxylate <=> Pyruvate + Glycine (R00369, EC 2.6.1.44). Catalysed by alanine-glyoxylate transaminase / (R)-3-amino-2-methylpropionate-pyruvate transaminase: AGXT2 (107546352); alanine-glyoxylate transaminase / serine-glyoxylate transaminase / serine-pyruvate transaminase: AGXT (107530023).
* 2-Oxosuccinamate => Oxaloacetate. 2-Oxosuccinamate + H2O <=> Oxaloacetate + Ammonia (R00348, EC 3.5.1.3). Catalysed by omega-amidase: NIT2.
* L-Aspartate <=> Oxaloacetate. L-Aspartate + 2-Oxoglutarate <=> Oxaloacetate + L-Glutamate (R00355, EC 2.6.1.1). Catalysed by aspartate aminotransferase, cytoplasmic: GOT1 (107542649), ADRB3 (107536783), GOT1L1 (107535444); aspartate aminotransferase, mitochondrial: GOT2 (107532258).
* L-Aspartate => Oxaloacetate. L-Aspartate + H2O + Oxygen <=> Oxaloacetate + Ammonia + Hydrogen peroxide (R00357, EC 1.4.3.2). Catalysed by L-amino-acid oxidase: IL4I1 (107531789), 107544363.
* D-Aspartate => Oxaloacetate. D-Aspartate + H2O + Oxygen <=> Oxaloacetate + Ammonia + Hydrogen peroxide (R00359, EC 1.4.3.1). Catalysed by D-aspartate oxidase: DDO (107540675).
* L-Asparagine => L-Aspartate. L-Asparagine + H2O <=> L-Aspartate + Ammonia (R00485, EC 3.5.1.1). Catalysed by L-asparaginase / beta-aspartyl-peptidase: 107536198, ASRGL1 (107543098).
* L-Aspartate => N-Acetyl-L-aspartate. Acetyl-CoA + L-Aspartate <=> CoA + N-Acetyl-L-aspartate (R00487, EC 2.3.1.17). Catalysed by aspartate N-acetyltransferase: ASPNAT (107524115).
* N-Acetyl-L-aspartate => L-Aspartate. N-Acetyl-L-aspartate + H2O <=> Acetate + L-Aspartate (R00488, EC 3.5.1.15). Catalysed by aspartoacylase: ASPA (107528000).
* L-Aspartate <=> L-Asparagine. ATP + L-Aspartate + L-Glutamine + H2O <=> AMP + Diphosphate + L-Asparagine + L-Glutamate (R00578, EC 6.3.5.4). Catalysed by asparagine synthase (glutamine-hydrolysing): ASNS (107541748).
* L-Aspartate => N6-(1,2-Dicarboxyethyl)-AMP. GTP + IMP + L-Aspartate <=> GDP + Orthophosphate + N6-(1,2-Dicarboxyethyl)-AMP (R01135, EC 6.3.4.4). Catalysed by adenylosuccinate synthase: ADSS1 (107542385), ADSS2 (107528333).
* N6-(1,2-Dicarboxyethyl)-AMP => Fumarate. N6-(1,2-Dicarboxyethyl)-AMP <=> Fumarate + AMP (R01083, EC 4.3.2.2). Catalysed by adenylosuccinate lyase: ADSL (107531267).
* L-Aspartate => N-Carbamoyl-L-aspartate. Carbamoyl phosphate + L-Aspartate <=> Orthophosphate + N-Carbamoyl-L-aspartate (R01397, EC 2.1.3.2). Catalysed by carbamoyl-phosphate synthase / aspartate carbamoyltransferase / dihydroorotase: CAD.
* L-Aspartate => N-(L-Arginino)succinate. ATP + L-Citrulline + L-Aspartate <=> AMP + Diphosphate + N-(L-Arginino)succinate (R01954, EC 6.3.4.5). Catalysed by argininosuccinate synthase: ASS1 (107524648).
* N-(L-Arginino)succinate => Fumarate. N-(L-Arginino)succinate <=> Fumarate + L-Arginine (R01086, EC 4.3.2.1). Catalysed by argininosuccinate lyase: ASL (107524399).
* N-Acetyl-L-aspartate => N-Acetylaspartylglutamate. ATP + N-Acetyl-L-aspartate + L-Glutamate <=> ADP + Orthophosphate + N-Acetylaspartylglutamate (R10678, EC 6.3.2.41, 6.3.2.42). Catalysed by beta-citrylglutamate/N-acetylaspartylglutamate synthase: RIMKLB; N-acetylaspartylglutamate/N-acetylaspartylglutamylglutamate synthase: RIMKLA (107531164).
* N-Acetylaspartylglutamate => N-Acetyl-L-aspartate. N-Acetylaspartylglutamate + H2O <=> N-Acetyl-L-aspartate + L-Glutamate (R10687, EC 3.4.17.21). Catalysed by glutamate carboxypeptidase II (folate hydrolase 1): FOLH1 (107532373).
* N-Acetylaspartylglutamate => N-Acetylaspartylglutamylglutamate. ATP + N-Acetylaspartylglutamate + L-Glutamate <=> ADP + Orthophosphate + N-Acetylaspartylglutamylglutamate (R10693, EC 6.3.2.42). Catalysed by N-acetylaspartylglutamate/N-acetylaspartylglutamylglutamate synthase: RIMKLA.
* N-Acetylaspartylglutamylglutamate => N-Acetylaspartylglutamate. N-Acetylaspartylglutamylglutamate + H2O <=> N-Acetylaspartylglutamate + L-Glutamate (R10688, EC 3.4.17.21). Catalysed by glutamate carboxypeptidase II (folate hydrolase 1): FOLH1.

Compounds on the reference map, across all species:
Ammonia; Pyruvate; L-Glutamate; 2-Oxoglutarate; Oxaloacetate; L-Alanine; Succinate; L-Aspartate; L-Glutamine; Fumarate; L-Asparagine; Citrate; Carbamoyl phosphate; Succinate semialdehyde; 4-Aminobutanoate; D-Glucosamine 6-phosphate; D-Aspartate; N-Carbamoyl-L-aspartate; 2-Oxoglutaramate; N-Acetyl-L-aspartate; 2-Oxosuccinamate; 5-Phosphoribosylamine; N-(L-Arginino)succinate; N6-(1,2-Dicarboxyethyl)-AMP; (S)-1-Pyrroline-5-carboxylate; N-Acetylaspartylglutamate; beta-Citryl-L-glutamate; N-Acetylaspartylglutamylglutamate

Modules complete in this genome:
* GABA (gamma-Aminobutyrate) shunt (M00027)

Related pathways:
* Glycolysis / Gluconeogenesis; Citrate cycle (TCA cycle); Arginine biosynthesis; Purine metabolism; Pyrimidine metabolism; Glycine, serine and threonine metabolism; Arginine and proline metabolism; Histidine metabolism; beta-Alanine metabolism; D-Amino acid metabolism; Glutathione metabolism; Amino sugar and nucleotide sugar metabolism; Pyruvate metabolism; Glyoxylate and dicarboxylate metabolism; Butanoate metabolism; Nicotinate and nicotinamide metabolism; Pantothenate and CoA biosynthesis; Porphyrin metabolism; Nitrogen metabolism
